MapMan bin: RNA biosynthesis > DNA-dependent RNA polymerase (Pol) complexes > Pol I-V shared regulatory components
Species: Daucus carota
Database: MapMan bin assignment (PLAZA 5.0)
Identifier: 15.1.6
Parent bin: RNA biosynthesis > DNA-dependent RNA polymerase (Pol) complexes
Child terms with annotated genes: RNA biosynthesis > DNA-dependent RNA polymerase (Pol) complexes > Pol I-V shared regulatory components > subunit 3 (2); RNA biosynthesis > DNA-dependent RNA polymerase (Pol) complexes > Pol I-V shared regulatory components > subunit 12 (1); RNA biosynthesis > DNA-dependent RNA polymerase (Pol) complexes > Pol I-V shared regulatory components > subunit 4 (1); RNA biosynthesis > DNA-dependent RNA polymerase (Pol) complexes > Pol I-V shared regulatory components > subunit 5 (6); RNA biosynthesis > DNA-dependent RNA polymerase (Pol) complexes > Pol I-V shared regulatory components > subunit 6 (2); RNA biosynthesis > DNA-dependent RNA polymerase (Pol) complexes > Pol I-V shared regulatory components > subunit 7 (6); RNA biosynthesis > DNA-dependent RNA polymerase (Pol) complexes > Pol I-V shared regulatory components > subunit 8 (5); RNA biosynthesis > DNA-dependent RNA polymerase (Pol) complexes > Pol I-V shared regulatory components > subunit 9 (2); RNA biosynthesis > DNA-dependent RNA polymerase (Pol) complexes > Pol I-V shared regulatory components > subunit 10 (1); RNA biosynthesis > DNA-dependent RNA polymerase (Pol) complexes > Pol I-V shared regulatory components > subunit 11 (3)

RNA biosynthesis > DNA-dependent RNA polymerase (Pol) complexes > Pol I-V shared regulatory components > subunit 3 (2):
- DCAR_012421
- DCAR_021998

RNA biosynthesis > DNA-dependent RNA polymerase (Pol) complexes > Pol I-V shared regulatory components > subunit 12 (1):
- DCAR_021072

RNA biosynthesis > DNA-dependent RNA polymerase (Pol) complexes > Pol I-V shared regulatory components > subunit 4 (1):
DCAR_014263

RNA biosynthesis > DNA-dependent RNA polymerase (Pol) complexes > Pol I-V shared regulatory components > subunit 5 (6):
DCAR_012060, DCAR_020548, DCAR_028701, DCAR_027533, DCAR_027954, DCAR_028687

RNA biosynthesis > DNA-dependent RNA polymerase (Pol) complexes > Pol I-V shared regulatory components > subunit 6 (2):
DCAR_009510, DCAR_018174

RNA biosynthesis > DNA-dependent RNA polymerase (Pol) complexes > Pol I-V shared regulatory components > subunit 7 (6):
DCAR_002773 DCAR_007422 DCAR_024224 DCAR_027270 DCAR_027272 DCAR_030715

RNA biosynthesis > DNA-dependent RNA polymerase (Pol) complexes > Pol I-V shared regulatory components > subunit 8 (5):
DCAR_031848 DCAR_015754 DCAR_028413 DCAR_002838 DCAR_013218

RNA biosynthesis > DNA-dependent RNA polymerase (Pol) complexes > Pol I-V shared regulatory components > subunit 9 (2):
DCAR_027008, DCAR_023347

RNA biosynthesis > DNA-dependent RNA polymerase (Pol) complexes > Pol I-V shared regulatory components > subunit 10 (1):
- DCAR_018638

RNA biosynthesis > DNA-dependent RNA polymerase (Pol) complexes > Pol I-V shared regulatory components > subunit 11 (3):
- DCAR_015642
- DCAR_003218
- DCAR_022384
